Coenzyme A biosynthesis in Saccharolobus islandicus REY15A

Class: Cofactor biosynthesis. Proteins placed by automatic annotation (unreviewed entries).

Sub-pathway: CoA from (R)-pantothenate
Step 3 of 5: phosphopantothenoylcysteine decarboxylase (EC 4.1.1.36); phosphopantothenate--cysteine ligase (CTP) (EC 6.3.2.5). Genes: coaBC (SiRe_1784, F0NBT7)
  N-[(R)-4-phosphopantothenoyl]-L-cysteine + H(+) = (R)-4'-phosphopantetheine + CO2 [RHEA:16793]
  (R)-4'-phosphopantothenate + L-cysteine + CTP = N-[(R)-4-phosphopantothenoyl]-L-cysteine + CMP + diphosphate + H(+) [RHEA:19397]

Not placed at a step:
Member: 3-methyl-2-oxobutanoate hydroxymethyltransferase (EC 2.1.2.11). Genes: panB (SiRe_0191, F0NBD9)
  (6R)-5,10-methylene-5,6,7,8-tetrahydrofolate + 3-methyl-2-oxobutanoate + H2O = 2-dehydropantoate + (6S)-5,6,7,8-tetrahydrofolate [RHEA:11824]
Member: 4-phosphopantoate--beta-alanine ligase (EC 6.3.2.36). Genes: SiRe_0190 (F0NBD8)
  (R)-4-phosphopantoate + beta-alanine + ATP = (R)-4'-phosphopantothenate + AMP + diphosphate + H(+) [RHEA:27930]
Member: pantoate kinase (EC 2.7.1.169). Genes: SiRe_0189 (F0NBD7)
  (R)-pantoate + ATP = (R)-4-phosphopantoate + ADP + H(+) [RHEA:28246]
Member: GTP-dependent dephospho-CoA kinase (EC 2.7.1.237). Genes: SiRe_1584 (F0NFE4)
  3'-dephospho-CoA + GTP = GDP + CoA + H(+) [RHEA:61156]
